UDP-N-acetyl-D-glucosamine biosynthesis II

Organism: Linum usitatissimum
Source: FlaxCyc enzyme list, placed on PMN pathways by enzyme name (computationally predicted pathway/genome database)

Reaction steps:
1. D-glucopyranose + ATP => D-glucopyranose 6-phosphate + ADP + H+ (EC 2.7.1.1, 2.7.1.2; GLUCOKIN-RXN)
   enzyme: hexokinase, encoded by LUS10037367.G, LUS10019038.G, LUS10024336.G, LUS10025815.G, LUS10005019.G, LUS10019962.G, LUS10006843.G, LUS10038287.G, LUS10012946.G, LUS10002041.G, LUS10037588.G, LUS10035793.G, LUS10034980.G, LUS10015485.G
   enzyme: glucokinase, encoded by LUS10011584.G
2. α-D-glucose 6-phosphate <=> β-D-fructofuranose 6-phosphate (EC 5.3.1.9; PGLUCISOM-RXN)
   enzyme: glucose-6-phosphate isomerase, encoded by LUS10007154.G, LUS10015959.G, LUS10010808.G, LUS10000767.G
3. L-glutamine + β-D-fructofuranose 6-phosphate <=> L-glutamate + D-glucosamine 6-phosphate (EC 2.6.1.16; L-GLN-FRUCT-6-P-AMINOTRANS-RXN)
   no enzyme is linked to this step in the database
4. D-glucosamine 6-phosphate + acetyl-CoA => N-acetyl-D-glucosamine 6-phosphate + H+ + coenzyme A (EC 2.3.1.4; GLUCOSAMINEPNACETYLTRANS-RXN)
   enzyme: glucosamine-6-phosphate acetyltransferase, encoded by LUS10014202.G, LUS10022713.G
5. N-acetyl-D-glucosamine 6-phosphate => N-acetyl-α-D-glucosamine 1-phosphate (EC 5.4.2.3; PHOSACETYLGLUCOSAMINEMUT-RXN)
   enzyme: phosphoacetylglucosamine mutase, encoded by LUS10012191.G, LUS10007545.G, LUS10007548.G
6. UTP + N-acetyl-α-D-glucosamine 1-phosphate + H+ => UDP-N-acetyl-α-D-glucosamine + diphosphate (EC 2.7.7.23; NAG1P-URIDYLTRANS-RXN)
   enzyme: N-acetylglucosamine-1-phosphate uridyltransferase, encoded by LUS10038366.G, LUS10036227.G

Genes (26): LUS10037367.G, LUS10019038.G, LUS10024336.G, LUS10025815.G, LUS10005019.G, LUS10019962.G, LUS10011584.G, LUS10006843.G, LUS10038287.G, LUS10012946.G, LUS10002041.G, LUS10037588.G, LUS10035793.G, LUS10034980.G, LUS10015485.G, LUS10007154.G, LUS10015959.G, LUS10010808.G, LUS10000767.G, LUS10014202.G, LUS10022713.G, LUS10012191.G, LUS10007545.G, LUS10007548.G, LUS10038366.G, LUS10036227.G

Identifier: UDPNACETYLGALSYN-PWY
Synonyms: UDP-N-acetylgalactosamine biosynthesis; hexosamine biosynthetic pathway
Pathway class: UDP-N-acetyl-D-glucosamine Biosynthesis
Evidence in the reference record: computational

Summary (from the reference record of this pathway):
General Information: UDP-N-acetyl-α-D-glucosamine (UDP-GlcNAc) plays an important role in protein and lipid glycosylation in eukaryotes. The glycans on cell surface glycoproteins are instrumental for cell-cell or cell-matrix interactions, although their exact function is poorly understood [PMID 8278542]. Asn (N)-linked glycans (N-glycans) are components of most membrane-associated and secreted proteins in eukaryotic cells. N-glycans are assembled by the initial step of the transfer of a synthesized dolichol-linked oligosaccharide precursor en bloc to a nascent polypeptide chain in the endoplasmic reticulum (see dolichyl-diphosphooligosaccharide biosynthesis) [PMID 17138701]. UDP-GlcNAc also involves the generation of glycosylphosphatidylinositol linkers for anchoring a variety of cell surface molecules to the plasma membrane. Glycosylphosphatidylinositol assembly initiates with the transfer of GlcNAc from UDP-GlcNAc to an L-1-phosphatidyl-inositol (see reaction an L-1-phosphatidyl-inositol + UDP-N-acetyl-α-D-glucosamine = a 6-(N-acetyl-α-D-glucosaminyl)-1-phosphatidyl-1D-myo-inositol + UDP + H+) [PMID 15772281], which is catalyzed by O-linked N-acetylglucosamine transferases (OGTs). OGT activity is required during gametogenesis and embryogenesis [PMID 12136030]. Generation of UDP-GlcNAc is possible by both de novo synthesis (this pathway) and salvage pathways, and the respective enzymes have been identified. In Arabidopsis, enzymes have been predicted to catalyze all the steps of this pathway, but their catalytic activities remain to be ascertained.
